Organism: Massilia glaciei. Proteins placed by automatic annotation (unreviewed entries).

Sub-pathway: glycolate from 2-phosphoglycolate
Step 1 of 1: phosphoglycolate phosphatase (EC 3.1.3.18). Genes: C7C56_008405 (A0A2U2HNZ3)
  2-phosphoglycolate + H2O = glycolate + phosphate [RHEA:14369]

Pathway: glycolate biosynthesis (organic acid metabolism) in Massilia glaciei.
